Organism: Deinococcus detaillensis. Proteins placed by automatic annotation (unreviewed entries).

Sub-pathway: agmatine from L-arginine
Step 1 of 1: arginine decarboxylase (EC 4.1.1.19). Genes: speA (FNU79_06085, A0A553V2P4)
  L-arginine + H(+) = agmatine + CO2 [RHEA:17641]

Pathway: agmatine biosynthesis (amine and polyamine biosynthesis) in Deinococcus detaillensis.
